# Protein biosynthesis > organelle machinery > plastidial ribosome > large ribosomal subunit proteome > component psRPL21

Organism: Digitaria exilis
Source: MapMan bin assignment (PLAZA 5.0)

Genes assigned to this bin (1):
- Dexi1A01G0011340

Identifier: 17.7.2.1.19
Parent bin: Protein biosynthesis > organelle machinery > plastidial ribosome > large ribosomal subunit proteome
